# Valine, leucine and isoleucine biosynthesis - Saccoglossus kowalevskii (acorn worm)
KEGG pathway sko00290
Organism: Saccoglossus kowalevskii (acorn worm) (Eukaryotes > Animals > other Deuterostomes > Hemichordates)
Derived from the reference map by orthology, which does not show that the pathway is active here.
Class: Metabolism > Amino acid metabolism

## Reactions
  3-Methyl-2-oxobutanoic acid => L-Valine. L-Valine + 2-Oxoglutarate <=> 3-Methyl-2-oxobutanoic acid + L-Glutamate (R01214, EC 2.6.1.42). Catalysed by branched-chain amino acid aminotransferase: 100370344.
  (S)-3-Methyl-2-oxopentanoic acid => L-Isoleucine. L-Isoleucine + 2-Oxoglutarate <=> (S)-3-Methyl-2-oxopentanoic acid + L-Glutamate (R02199, EC 2.6.1.42). Catalysed by branched-chain amino acid aminotransferase: 100370344.
  L-Threonine => 2-Oxobutanoate. L-Threonine <=> 2-Oxobutanoate + Ammonia (R00996, EC 4.3.1.19). Catalysed by threonine dehydratase: 100375322; L-serine/L-threonine ammonia-lyase: 100367535.
  L-Leucine <=> 4-Methyl-2-oxopentanoate. L-Leucine + 2-Oxoglutarate <=> 4-Methyl-2-oxopentanoate + L-Glutamate (R01090, EC 2.6.1.42). Catalysed by branched-chain amino acid aminotransferase: 100370344.
